Organism: Davidia involucrata
Source: MapMan bin assignment (PLAZA 5.0)

Kinase component ATG1 (6):
Dinv34263, Dinv35551, Dinv37130, Dinv18496, Dinv35552, Dinv32653

Accessory component ATG13 (3):
Dinv05191, Dinv01960, Dinv29189

Multifunctional scaffold component ATG11 (3):
Dinv41343 Dinv42820 Dinv43280

Accessory component ATG101 (2):
Dinv29944 Dinv39902

MapMan bin: Protein homeostasis > autophagy > initiation complex
Identifier: 19.3.1
Parent bin: Protein homeostasis > autophagy
Child terms with annotated genes: Protein homeostasis > autophagy > initiation complex > kinase component ATG1 (6); Protein homeostasis > autophagy > initiation complex > accessory component ATG13 (3); Protein homeostasis > autophagy > initiation complex > multifunctional scaffold component ATG11 (3); Protein homeostasis > autophagy > initiation complex > accessory component ATG101 (2)
